One subsystem of phaeogem Pylaiella littoralis, a genome-scale metabolic model of Pylaiella littoralis: 3 reactions and 6 genes.

reaction | equation | compartment | EC | gene rule | PMID
ketol-acid reductoisomerase (2-Acetolactate) | H+ + (S)-2-aceto-2-hydroxybutanoate + NADPH => (R)-2,3-dihydroxy-3-methylpentanoate + NADP+ | cytosol | - | (P_littoralis_Contig18_91_2) or (P_littoralis_Contig74_66_4) | -
2,3-Dihydroxy-3-methylvalerate dehydratase | (R)-2,3-dihydroxy-3-methylpentanoate => (3S)-3-methyl-2-oxopentanoate + H2O | cytosol | - | P_littoralis_Contig70_107_1 | -
L-Isoleucine:2-oxoglutarate aminotransferase | L-isoleucine + 2-oxoglutarate <=> L-glutamate + (3S)-3-methyl-2-oxopentanoate | cytosol | - | (P_littoralis_Contig229_67_2) or (P_littoralis_Contig91_155_1) or (P_littoralis_Contig91_174_1) | -

Genes: P_littoralis_Contig18_91_2, P_littoralis_Contig74_66_4, P_littoralis_Contig229_67_2, P_littoralis_Contig91_155_1, P_littoralis_Contig91_174_1, P_littoralis_Contig70_107_1

Subsystem: L-isoleucine biosynthesis III